Pathway: Thiamine metabolism - Candidatus Odyssella acanthamoebae
KEGG pathway paca00730
Organism: Candidatus Odyssella acanthamoebae (Prokaryotes > Bacteria > Alphaproteobacteria > Odyssella)
The steps and any description are KEGG's general ones. This genome's genes are matched to them by orthology.
Class: Metabolism > Metabolism of cofactors and vitamins

[Reactions]
- Glycine => Iminoglycine. Glycine + Oxygen <=> Iminoglycine + Hydrogen peroxide (R07463, EC 1.4.3.19). Catalysed by glycine oxidase: ID47_06965.
- Thiamin diphosphate => Thiamin triphosphate. Thiamin diphosphate + ADP <=> Thiamin triphosphate + AMP (R11319, EC 2.7.4.3). Catalysed by adenylate kinase: ID47_08465.
- D-Glyceraldehyde 3-phosphate + Pyruvate => 1-Deoxy-D-xylulose 5-phosphate. Pyruvate + D-Glyceraldehyde 3-phosphate <=> 1-Deoxy-D-xylulose 5-phosphate + CO2 (R05636, EC 2.2.1.7). Catalysed by 1-deoxy-D-xylulose-5-phosphate synthase: ID47_08990.
- [Enzyme]-cysteine + L-Cysteine => [Enzyme]-S-sulfanylcysteine. [Enzyme]-cysteine + L-Cysteine <=> [Enzyme]-S-sulfanylcysteine + L-Alanine (R07460, EC 2.8.1.7). Catalysed by cysteine desulfurase: ID47_10280, ID47_10285.
